# Protein modification > glycosylation > O-linked glycosylation > hydroxyproline O-linked glycosylation > hydroxyproline-O-galactosyltransferase (GALT)

Organism: Erigeron canadensis
Source: MapMan bin assignment (PLAZA 5.0)

Genes assigned to this bin (3):
- ECA232G1391
- ECA236G1190
- ECA247G2408

Identifier: 18.1.2.1.5
Parent bin: Protein modification > glycosylation > O-linked glycosylation > hydroxyproline O-linked glycosylation
